Organism: Mariniplasma anaerobium. Proteins placed by automatic annotation (unreviewed entries).

Member: acyl phosphate:glycerol-3-phosphate acyltransferase (EC 2.3.1.275). Genes: plsY (MPAN_017730, A0A7U9TJ13)
  an acyl phosphate + sn-glycerol 3-phosphate = a 1-acyl-sn-glycero-3-phosphate + phosphate [RHEA:34075]
Member: phosphate acyltransferase (EC 2.3.1.274). Genes: plsX (MPAN_003800, A0A7U9TL65)
  a fatty acyl-[ACP] + phosphate = an acyl phosphate + holo-[ACP] [RHEA:42292]

Pathway: phospholipid metabolism (lipid metabolism) in Mariniplasma anaerobium.
